Pyrroloquinoline quinone biosynthesis in Stutzerimonas degradans

Class: Cofactor biosynthesis. Proteins placed by automatic annotation (unreviewed entries).

Member: pyrroloquinoline-quinone synthase (EC 1.3.3.11). Genes: pqqC (CXK95_09310, A0A8E2U1P0)
  6-(2-amino-2-carboxyethyl)-7,8-dioxo-1,2,3,4,7,8-hexahydroquinoline-2,4-dicarboxylate + 3 O2 = pyrroloquinoline quinone + 2 H2O2 + 2 H2O + H(+) [RHEA:10692]
Member: PqqA peptide cyclase (EC 1.21.98.4). Genes: pqqE (CXK95_09280, A0A8E2QDN4), pqqE (CXK95_09320, A0A8E2U4M6)
  [PQQ precursor protein] + S-adenosyl-L-methionine = E-Y cross-linked-[PQQ precursor protein] + 5'-deoxyadenosine + L-methionine + H(+) [RHEA:56836]
Other members. Genes: pqqB (CXK95_09305, A0A1S8ETF7), pqqD (CXK95_09315, A0A1S8ETG8), pqqA (CXK95_09300, A0A1S8EUL7), pqqA (CXK95_09290, A0A3R8VPR1), pqqD (CXK95_09285, A0A8E2QD44), pqqF (CXK95_10075, A0A8E2QE46)
